# Arginine biosynthesis - Pseudomonas wayambapalatensis
KEGG pathway pwy00220
Organism: Pseudomonas wayambapalatensis (Prokaryotes > Bacteria > other Gammaproteobacteria > Pseudomonas)
Derived from the reference map by orthology, which does not show that the pathway is active here.
Class: Metabolism > Amino acid metabolism

[Arginine biosynthesis, ornithine => arginine (module M00844, complete in this genome)]
1) Carbamoyl phosphate + L-Ornithine => L-Citrulline. Carbamoyl phosphate + L-Ornithine <=> Orthophosphate + L-Citrulline (R01398, EC 2.1.3.3). Catalysed by ornithine carbamoyltransferase: argF (HU734_019810), HU734_020780.
2) L-Citrulline + L-Aspartate => N-(L-Arginino)succinate. ATP + L-Citrulline + L-Aspartate <=> AMP + Diphosphate + N-(L-Arginino)succinate (R01954, EC 6.3.4.5). Catalysed by argininosuccinate synthase: HU734_019765.
3) N-(L-Arginino)succinate => L-Arginine + Fumarate. N-(L-Arginino)succinate <=> Fumarate + L-Arginine (R01086, EC 4.3.2.1). Catalysed by argininosuccinate lyase: HU734_004395, argH (HU734_011670).

[Arginine biosynthesis, glutamate => acetylcitrulline => arginine (module M00845, partly present)]
1) L-Glutamate => N-Acetyl-L-glutamate. Acetyl-CoA + L-Glutamate <=> CoA + N-Acetyl-L-glutamate (R00259, EC 2.3.1.1). Catalysed by glutamate N-acetyltransferase / amino-acid N-acetyltransferase: argJ (HU734_005775); amino-acid N-acetyltransferase: argA (HU734_001655).
2) N-Acetyl-L-glutamate => N-Acetyl-L-glutamate 5-phosphate. ATP + N-Acetyl-L-glutamate <=> ADP + N-Acetyl-L-glutamate 5-phosphate (R02649, EC 2.7.2.8). Catalysed by acetylglutamate kinase: argB (HU734_000320).
3) N-Acetyl-L-glutamate 5-phosphate => N-Acetyl-L-glutamate 5-semialdehyde. N-Acetyl-L-glutamate 5-semialdehyde + Orthophosphate + NADP+ <=> N-Acetyl-L-glutamate 5-phosphate + NADPH + H+ (R03443, EC 1.2.1.38). Catalysed by N-acetyl-gamma-glutamyl-phosphate reductase: argC (HU734_012750).
4) N-Acetyl-L-glutamate 5-semialdehyde => N-Acetylornithine. Reaction R02283. No gene is listed for this step.
5) N-Acetylornithine + Carbamoyl phosphate => N-Acetyl-L-citrulline. Reaction R07245. No gene is listed for this step.
6) N-Acetyl-L-citrulline => L-Citrulline. N-Acetyl-L-citrulline + H2O <=> Acetate + L-Citrulline (R09107, EC 3.5.1.16). Catalysed by acetylornithine deacetylase: argE (HU734_001650), argE (HU734_015920).
7) L-Citrulline + L-Aspartate => N-(L-Arginino)succinate. Reaction R01954 (HU734_019765), as in step 2 of module M00844.
8) N-(L-Arginino)succinate => L-Arginine + Fumarate. Reaction R01086 (HU734_004395, argH), as in step 3 of module M00844.

[Ornithine biosynthesis, glutamate => ornithine (module M00028, partly present)]
1) L-Glutamate => N-Acetyl-L-glutamate. Reaction R00259 (argJ, argA), as in step 1 of module M00845.
2) N-Acetyl-L-glutamate => N-Acetyl-L-glutamate 5-phosphate. Reaction R02649 (argB), as in step 2 of module M00845.
3) N-Acetyl-L-glutamate 5-phosphate => N-Acetyl-L-glutamate 5-semialdehyde. Reaction R03443 (argC), as in step 3 of module M00845.
4) N-Acetyl-L-glutamate 5-semialdehyde => N-Acetylornithine. Reaction R02283. No gene is listed for this step.
5) N-Acetylornithine => L-Ornithine. N-Acetylornithine + H2O <=> Acetate + L-Ornithine (R00669, EC 3.5.1.16). Catalysed by acetylornithine deacetylase: argE. Alternatively: N-Acetylornithine + L-Glutamate <=> L-Ornithine + N-Acetyl-L-glutamate (R02282, EC 2.3.1.35). Catalysed by glutamate N-acetyltransferase / amino-acid N-acetyltransferase: argJ.

[Ornithine-ammonia cycle (module M00978, partly present)]
1) Ammonia => L-Glutamine. ATP + L-Glutamate + Ammonia <=> ADP + Orthophosphate + L-Glutamine (R00253, EC 6.3.1.2). Catalysed by glutamine synthetase: HU734_001365, HU734_001660, HU734_001665, glnA (HU734_002670), HU734_008360, HU734_013065, HU734_018695.
2) L-Glutamine => Carbamoyl phosphate. 2 ATP + L-Glutamine + HCO3- + H2O <=> 2 ADP + Orthophosphate + L-Glutamate + Carbamoyl phosphate (R00575, EC 6.3.5.5). Catalysed by carbamoyl-phosphate synthase large subunit: carB (HU734_022470); carbamoyl-phosphate synthase small subunit: carA (HU734_022475).
3) Carbamoyl phosphate => L-Citrulline. Reaction R01398 (argF, HU734_020780), as in step 1 of module M00844.
4) L-Citrulline => N-(L-Arginino)succinate. Reaction R01954 (HU734_019765), as in step 2 of module M00844.
5) N-(L-Arginino)succinate => L-Arginine. Reaction R01086 (HU734_004395, argH), as in step 3 of module M00844.
6) L-Arginine => CO2 + Ammonia. Reaction R13308. No gene is listed for this step.

[Further reactions]
  L-Glutamate <=> Ammonia. L-Glutamate + NAD+ + H2O <=> 2-Oxoglutarate + Ammonia + NADH + H+ (R00243, EC 1.4.1.2). Catalysed by glutamate dehydrogenase: HU734_017570.
  Ammonia <=> Carbamoyl phosphate. ATP + Ammonia + HCO3- <=> ADP + Carbamoyl phosphate + H2O (R00150, EC 2.7.2.2). Catalysed by carbamate kinase: arcC (HU734_020785).
  L-Glutamate <=> Ammonia. L-Glutamate + NADP+ + H2O <=> 2-Oxoglutarate + Ammonia + NADPH + H+ (R00248, EC 1.4.1.4). Catalysed by glutamate dehydrogenase (NADP+): gdhA (HU734_004725).
  L-Arginine <=> L-Citrulline. L-Arginine + H2O <=> L-Citrulline + Ammonia (R00552, EC 3.5.3.6). Catalysed by arginine deiminase: arcA (HU734_020775).
  L-Glutamine => Ammonia. L-Glutamine + H2O <=> L-Glutamate + Ammonia (R00256, EC 3.5.1.2, 3.5.1.38, 6.3.5.5). Catalysed by glutaminase: glsB (HU734_016535); carbamoyl-phosphate synthase large subunit: carB; carbamoyl-phosphate synthase small subunit: carA; glutamin-(asparagin-)ase: HU734_010800.
  Urea => Ammonia + HCO3-. Urea + 2 H2O <=> HCO3- + 2 Ammonia (R13420, EC 3.5.1.5). Catalysed by urease subunit alpha: ureC (HU734_014720); urease subunit beta: HU734_014725; urease subunit gamma: HU734_014730.
  2-Oxoglutarate => L-Glutamate. L-Alanine + 2-Oxoglutarate <=> Pyruvate + L-Glutamate (R00258, EC 2.6.1.2). Catalysed by alanine-synthesizing transaminase: HU734_018380.

[Modules complete in this genome]
  Arginine biosynthesis, ornithine => arginine (M00844)
